Pectin degradation in Mucilaginibacter pineti

Class: Glycan metabolism. Proteins placed by automatic annotation (unreviewed entries).

Sub-pathway: 2-dehydro-3-deoxy-D-gluconate from pectin
Step 4 of 5: 5-dehydro-4-deoxy-D-glucuronate isomerase (EC 5.3.1.17). Genes: kduI (SAMN05216464_101741, A0A1G6URT9)
  5-dehydro-4-deoxy-D-glucuronate = 3-deoxy-D-glycero-2,5-hexodiulosonate [RHEA:23896]
